# Pavir.5NG075900 targets (part 12 of 13)

Organism: Panicum virgatum
Source: PlantRegMap

Genes with the motif in their promoter, continued:
Pavir.2KG534700 Pavir.6NG122000 Pavir.9NG713400 Pavir.6KG245800 Pavir.5KG550200 Pavir.7NG301100 Pavir.5KG142900 Pavir.9KG588000 Pavir.9KG075500 Pavir.8KG318400 Pavir.4NG158700 Pavir.5KG521400 Pavir.1KG309400 Pavir.1KG354300 Pavir.J397900 Pavir.2NG076400 Pavir.1KG538900 Pavir.2NG381600 Pavir.6KG374500 Pavir.4KG077300 Pavir.2KG033200 Pavir.1NG256200 Pavir.5NG457500 Pavir.3NG119900 Pavir.7NG148400
Pavir.7NG219100 Pavir.4NG134900 Pavir.5KG626600 Pavir.8KG168400 Pavir.2NG595100 Pavir.9NG448000 Pavir.8NG112100 Pavir.9NG432000 Pavir.9NG854600 Pavir.4KG084400 Pavir.5KG732000 Pavir.4KG090200 Pavir.6NG247900 Pavir.5KG394700 Pavir.9NG759800 Pavir.1KG514500 Pavir.7NG119200 Pavir.7KG327500 Pavir.4KG007300 Pavir.9NG283200 Pavir.6NG025700 Pavir.9NG119100 Pavir.7NG022500 Pavir.3NG002000 Pavir.5NG373500
Pavir.1NG299900 Pavir.8NG313900 Pavir.7KG204400 Pavir.8NG073800 Pavir.7KG175900 Pavir.5NG583300 Pavir.5NG035100 Pavir.1NG379800 Pavir.1KG278800 Pavir.6KG201600 Pavir.1NG160400 Pavir.4NG217200 Pavir.6KG183000 Pavir.J293500 Pavir.J332200 Pavir.1KG110700 Pavir.7NG410900 Pavir.4KG146100 Pavir.8NG324200 Pavir.5KG467900 Pavir.9NG102600 Pavir.8KG233900 Pavir.6NG229900 Pavir.1NG558900 Pavir.4NG200300
Pavir.3KG294800 Pavir.5KG714400 Pavir.9KG577100 Pavir.J353200 Pavir.3KG546800 Pavir.8NG319900 Pavir.9NG475700 Pavir.1NG278200 Pavir.5NG031600 Pavir.7NG134200 Pavir.4NG143800 Pavir.2NG104900 Pavir.2KG413400 Pavir.1NG051800 Pavir.6KG048000 Pavir.3KG418800 Pavir.1NG541400 Pavir.6NG094700 Pavir.2KG226200 Pavir.4KG070600 Pavir.J037800 Pavir.9KG260000 Pavir.1NG191600 Pavir.5KG656800 Pavir.5KG538700
Pavir.2KG015200 Pavir.9NG571300 Pavir.J574000 Pavir.1KG250600 Pavir.2KG199600 Pavir.1KG317700 Pavir.5NG549900 Pavir.2NG270600 Pavir.5KG489700 Pavir.5KG320600 Pavir.1KG377500 Pavir.3KG175800 Pavir.2KG457600 Pavir.5NG312400 Pavir.9NG321100 Pavir.8KG336100 Pavir.9NG615700 Pavir.9NG038500 Pavir.J786300 Pavir.J670200 Pavir.7KG163400 Pavir.9NG555300 Pavir.7KG310900 Pavir.4KG265300 Pavir.2KG118500
Pavir.3NG081800 Pavir.1KG456400 Pavir.6KG018600 Pavir.5KG346700 Pavir.4KG192700 Pavir.9KG479800 Pavir.8NG067800 Pavir.9KG611300 Pavir.3KG510900 Pavir.4KG347300 Pavir.7NG000500 Pavir.4KG222700 Pavir.4NG240600 Pavir.9KG435100 Pavir.4KG355200 Pavir.7NG283400 Pavir.9NG407000 Pavir.6NG346200 Pavir.7NG425200 Pavir.7KG390900 Pavir.5NG061600 Pavir.3KG370600 Pavir.J267200 Pavir.1NG434700 Pavir.5KG554400
Pavir.5NG497300 Pavir.6KG098700 Pavir.8NG244300 Pavir.4KG293000 Pavir.1NG141700 Pavir.3NG307600 Pavir.9NG558600 Pavir.5NG612700 Pavir.1KG224200 Pavir.2NG050600 Pavir.5KG377100 Pavir.5KG358800 Pavir.8NG085600 Pavir.9KG065600 Pavir.1NG052600 Pavir.9NG684600 Pavir.J035400 Pavir.2NG274900 Pavir.1KG439200 Pavir.8KG320200 Pavir.7KG382200 Pavir.3KG454300 Pavir.3KG493600 Pavir.2KG199700 Pavir.9KG014700
Pavir.2NG463300 Pavir.5KG214700 Pavir.1NG461300 Pavir.6NG080700 Pavir.1KG512000 Pavir.9NG640800 Pavir.6NG356000 Pavir.6KG290000 Pavir.2KG284100 Pavir.J676000 Pavir.1NG103200 Pavir.3KG558700 Pavir.5NG480600 Pavir.5NG584100 Pavir.1KG471600 Pavir.2KG155700 Pavir.2NG433000 Pavir.2NG416400 Pavir.4NG312700 Pavir.3KG245900 Pavir.6NG098700 Pavir.8KG052500 Pavir.3NG145300 Pavir.2NG188300 Pavir.7NG210400
Pavir.4NG078900 Pavir.9KG239300 Pavir.9KG198900 Pavir.9KG269200 Pavir.2NG020200 Pavir.2KG263200 Pavir.5KG723900 Pavir.7KG144900 Pavir.1NG113300 Pavir.2NG236600 Pavir.3NG305300 Pavir.5NG179700 Pavir.4NG161700 Pavir.5KG020100 Pavir.7KG242700 Pavir.8KG108100 Pavir.J025000 Pavir.5KG481800 Pavir.2KG164500 Pavir.5KG129600 Pavir.9NG628700 Pavir.6KG314500 Pavir.3KG251500 Pavir.2KG105500 Pavir.9NG447900
Pavir.6KG032500 Pavir.4NG041800 Pavir.7NG321800 Pavir.J017900 Pavir.9KG343000 Pavir.9KG537900 Pavir.7KG021300 Pavir.1KG145100 Pavir.J722500 Pavir.J059700 Pavir.4KG227600 Pavir.5NG459700 Pavir.4NG121200 Pavir.4KG093400 Pavir.5NG128000 Pavir.8KG343800 Pavir.9KG129300 Pavir.2NG044100 Pavir.1NG534400 Pavir.J274100 Pavir.J356400 Pavir.3NG003800 Pavir.1NG077600 Pavir.5NG002000 Pavir.4NG027700
Pavir.5KG557600 Pavir.2KG044600 Pavir.6KG068000 Pavir.9NG443800 Pavir.5KG723800 Pavir.4KG095100 Pavir.4KG282400 Pavir.2NG615300 Pavir.6KG292300 Pavir.5KG670000 Pavir.9KG099600 Pavir.4KG396800 Pavir.4KG390800 Pavir.1KG266100 Pavir.2NG584500 Pavir.8KG045200 Pavir.5KG764100 Pavir.6KG151400 Pavir.8NG254200 Pavir.9KG259500 Pavir.4KG128400 Pavir.9NG117700 Pavir.4KG390100 Pavir.2KG427000 Pavir.5NG048700
Pavir.9KG427200 Pavir.5KG635600 Pavir.9NG827000 Pavir.J557000 Pavir.9KG646800 Pavir.3KG350200 Pavir.8NG170000 Pavir.9KG135100 Pavir.5KG180800 Pavir.6KG336900 Pavir.8NG053100 Pavir.J489000 Pavir.1NG378400 Pavir.3KG527600 Pavir.5NG099300 Pavir.9KG165800 Pavir.2NG579500 Pavir.J278900 Pavir.2KG501000 Pavir.5NG520700 Pavir.9KG538800 Pavir.5KG658600 Pavir.2NG423000 Pavir.5NG468200 Pavir.6KG131900
Pavir.3NG080900 Pavir.5NG187100 Pavir.9NG231200 Pavir.1NG350600 Pavir.7KG140500 Pavir.3NG125600 Pavir.9NG500200 Pavir.1NG414400 Pavir.8NG080800 Pavir.2NG314000 Pavir.5KG141400 Pavir.9KG503200 Pavir.2KG485700 Pavir.3NG225500 Pavir.5KG267600 Pavir.6KG232300 Pavir.6NG239300 Pavir.1NG457500 Pavir.3KG284900 Pavir.5KG051200 Pavir.3KG081600 Pavir.9KG482400 Pavir.9NG786300 Pavir.6KG412100 Pavir.4KG106600
Pavir.2KG557600 Pavir.6NG030700 Pavir.9KG466400 Pavir.1KG546900 Pavir.2NG034700 Pavir.2KG109200 Pavir.2KG455700 Pavir.1KG448100 Pavir.9KG440800 Pavir.9KG384300 Pavir.8NG194500 Pavir.6NG051800 Pavir.8KG158400 Pavir.6KG314700 Pavir.4NG117200 Pavir.J389400 Pavir.7NG259800 Pavir.1NG156500 Pavir.5NG293400 Pavir.2NG081400 Pavir.9KG243600 Pavir.2KG237700 Pavir.6NG315400 Pavir.5KG553400 Pavir.7NG292000
Pavir.2KG207900 Pavir.8NG315700 Pavir.2NG544900 Pavir.4KG370500 Pavir.2KG162300 Pavir.2KG124500 Pavir.1KG066500 Pavir.1NG075500 Pavir.7NG236400 Pavir.J654300 Pavir.2KG165000 Pavir.9NG428700 Pavir.4KG359000 Pavir.1KG157700 Pavir.J213600 Pavir.3NG287600 Pavir.3KG166400 Pavir.8NG129400 Pavir.5NG418600 Pavir.9KG507000 Pavir.3KG289700 Pavir.7KG324000 Pavir.6NG236200 Pavir.9KG534200 Pavir.6NG226900
Pavir.7KG219200 Pavir.5NG181300 Pavir.2NG108000 Pavir.7NG078800 Pavir.5KG703600 Pavir.7NG066100 Pavir.2NG306600 Pavir.4KG241100 Pavir.1KG412700 Pavir.2KG053100 Pavir.5KG714500 Pavir.4NG035500 Pavir.5NG218000 Pavir.9NG259000 Pavir.6NG069900 Pavir.1NG401100 Pavir.2NG405400 Pavir.3NG013700 Pavir.1KG181300 Pavir.9KG536200 Pavir.2NG119600 Pavir.5KG469000 Pavir.3KG080300 Pavir.2NG328500 Pavir.9NG222200
Pavir.9KG268200 Pavir.5KG577800 Pavir.7NG272900 Pavir.5NG217800 Pavir.J018400 Pavir.1NG185800 Pavir.9NG219000 Pavir.2NG323900 Pavir.5KG157900 Pavir.9KG587600 Pavir.5NG216100 Pavir.1NG082500 Pavir.3KG211900 Pavir.7NG210800 Pavir.7NG085700 Pavir.9NG444700 Pavir.3KG375100 Pavir.7KG082900 Pavir.3KG071200 Pavir.5NG223800 Pavir.4NG318700 Pavir.1KG483000 Pavir.7NG203100 Pavir.5KG021400 Pavir.9KG151300
Pavir.J347200 Pavir.8KG136800 Pavir.4NG269600 Pavir.8NG040700 Pavir.5KG096500 Pavir.9KG362500 Pavir.7KG139400 Pavir.9KG117800 Pavir.4NG240300 Pavir.J485200 Pavir.2NG298800 Pavir.8NG029400 Pavir.J098000 Pavir.8NG217400 Pavir.9KG320700 Pavir.7NG333500 Pavir.J669200 Pavir.2KG525000 Pavir.2KG534600 Pavir.9NG782900 Pavir.5KG128400 Pavir.8KG016100 Pavir.7KG218700 Pavir.6NG338400 Pavir.9KG264500
Pavir.1KG076700 Pavir.8NG044300 Pavir.9NG406600 Pavir.5KG045900 Pavir.3NG119200 Pavir.3KG164100 Pavir.1KG136800 Pavir.J226700 Pavir.4KG196000 Pavir.4NG292600 Pavir.4KG120800 Pavir.2NG620600 Pavir.9NG008400 Pavir.7NG070800 Pavir.J706700 Pavir.6NG042800 Pavir.5NG623700 Pavir.6KG064100 Pavir.9NG509700 Pavir.6NG296500 Pavir.4NG185600 Pavir.3KG366600 Pavir.2NG506200 Pavir.7KG034100 Pavir.9KG549600
Pavir.8NG270100 Pavir.5KG144100 Pavir.6NG100600 Pavir.J727200 Pavir.7NG008100 Pavir.5NG504600 Pavir.5NG062600 Pavir.1KG374200 Pavir.5NG010600 Pavir.1KG532200 Pavir.6NG089800 Pavir.5NG571900 Pavir.5KG216700 Pavir.4KG380600 Pavir.4KG336000 Pavir.1NG157200 Pavir.5KG519700 Pavir.1KG546400 Pavir.5KG494500 Pavir.5NG344400 Pavir.3KG234100 Pavir.2KG099700 Pavir.7NG440500 Pavir.1NG208000 Pavir.8NG183100
Pavir.8NG129000 Pavir.J423900 Pavir.6KG145500 Pavir.4KG218300 Pavir.6KG047300 Pavir.9KG473600 Pavir.3KG224000 Pavir.9KG561700 Pavir.2KG305300 Pavir.4KG367000 Pavir.9NG456400 Pavir.9NG263000 Pavir.J554100 Pavir.6NG182100 Pavir.3KG319300 Pavir.7NG446100 Pavir.8NG072000 Pavir.4NG057000 Pavir.2NG636500 Pavir.9NG796700 Pavir.5KG090400 Pavir.8NG006300 Pavir.9KG024800 Pavir.7NG043300 Pavir.1KG032200
Pavir.2NG437300 Pavir.9KG106200 Pavir.5NG401600 Pavir.3NG314600 Pavir.6KG329200 Pavir.5NG051500 Pavir.J070600 Pavir.4NG083400 Pavir.6KG398500 Pavir.4NG270200 Pavir.9KG369900 Pavir.2KG320900 Pavir.1KG523800 Pavir.5KG712200 Pavir.6KG301400 Pavir.9NG027700 Pavir.5KG707700 Pavir.5NG012600 Pavir.1NG281200 Pavir.1NG512200 Pavir.5NG192600 Pavir.4KG149900 Pavir.8NG305700 Pavir.9NG243000 Pavir.2NG489400
Pavir.9NG375500 Pavir.2KG073300 Pavir.4KG171100 Pavir.6KG409800 Pavir.6KG093600 Pavir.3KG130400 Pavir.1NG199400 Pavir.1KG439300 Pavir.6KG261000 Pavir.3NG055600 Pavir.3KG445500 Pavir.7NG248800 Pavir.J151900 Pavir.3KG330200 Pavir.9NG383600 Pavir.6NG193100 Pavir.6NG109200 Pavir.1NG006100 Pavir.7NG397900 Pavir.5NG072300 Pavir.9NG344900 Pavir.4NG064000 Pavir.6NG109700 Pavir.2NG095700 Pavir.2KG471800
Pavir.1NG330300 Pavir.4KG091300 Pavir.2NG100700 Pavir.6NG233800 Pavir.6NG333800 Pavir.2KG113600 Pavir.2KG051100 Pavir.7NG010400 Pavir.J431400 Pavir.2KG574500 Pavir.7KG232600 Pavir.2NG158400 Pavir.6NG124200 Pavir.3NG277500 Pavir.9KG085400 Pavir.2NG564700 Pavir.2KG231300 Pavir.9KG064500 Pavir.9KG130200 Pavir.2NG167100 Pavir.4NG100200 Pavir.2NG013700 Pavir.6KG202900 Pavir.3NG006800 Pavir.1NG494700
Pavir.2NG072100 Pavir.6NG295400 Pavir.4KG138200 Pavir.2NG304300 Pavir.3KG396900 Pavir.1NG488800 Pavir.7NG383900 Pavir.9NG486200 Pavir.5NG386100 Pavir.J346500 Pavir.9KG337300 Pavir.1KG105000 Pavir.1NG183500 Pavir.3KG508600 Pavir.3KG179700 Pavir.8NG226400 Pavir.9KG076700 Pavir.1NG326900 Pavir.7KG181700 Pavir.2KG386300 Pavir.8KG301800 Pavir.9NG613700 Pavir.9NG237600 Pavir.7NG087200 Pavir.4KG041800
Pavir.7NG315900 Pavir.5KG276100 Pavir.4KG184900 Pavir.5KG015700 Pavir.1KG394900 Pavir.9NG310900 Pavir.9KG008500 Pavir.8NG240200 Pavir.1KG121100 Pavir.2KG020400 Pavir.3KG408100 Pavir.2KG388300 Pavir.9KG523200 Pavir.5KG565600 Pavir.9NG347100 Pavir.9NG618600 Pavir.4NG058700 Pavir.1NG520300 Pavir.1KG371100 Pavir.2NG396300 Pavir.6KG244000 Pavir.3KG503200 Pavir.2NG477900 Pavir.9NG508200 Pavir.2KG217100
Pavir.5NG084900 Pavir.7KG375600 Pavir.9NG614000 Pavir.2NG637800 Pavir.2NG142300 Pavir.8NG343000 Pavir.7NG367500 Pavir.3KG515200 Pavir.5KG584400 Pavir.5KG633100 Pavir.7KG381200 Pavir.4NG023400 Pavir.1NG512300 Pavir.9NG478600 Pavir.7KG290800 Pavir.9KG254800 Pavir.8NG022100 Pavir.7KG328400 Pavir.3NG017600 Pavir.5NG408600 Pavir.7NG113400 Pavir.9KG456100 Pavir.1KG134000 Pavir.2NG521900 Pavir.4KG110000
Pavir.J426000 Pavir.5KG365100 Pavir.J755800 Pavir.7NG260200 Pavir.6KG102800 Pavir.9KG525400 Pavir.1KG120100 Pavir.1KG244600 Pavir.5NG091700 Pavir.1KG156000 Pavir.3KG483100 Pavir.9KG597800 Pavir.9NG450900 Pavir.J459400 Pavir.6KG084500 Pavir.4KG138100 Pavir.J604300 Pavir.3KG055300 Pavir.9KG519200 Pavir.7KG176300 Pavir.2KG537400 Pavir.1KG027600 Pavir.8KG207100 Pavir.9KG281200 Pavir.4KG122800
Pavir.5KG414100 Pavir.1NG275400 Pavir.J500900 Pavir.6KG061300 Pavir.8NG297000 Pavir.3KG546600 Pavir.9KG417100 Pavir.7NG321500 Pavir.3NG203600 Pavir.9NG361800 Pavir.2NG623100 Pavir.6NG183800 Pavir.8KG055900 Pavir.7KG093700 Pavir.1KG222100 Pavir.7NG332100 Pavir.1KG259400 Pavir.1NG208600 Pavir.2KG147600 Pavir.3NG211700 Pavir.5KG375300 Pavir.7KG338600 Pavir.3NG282800 Pavir.3KG518400 Pavir.1NG258600
Pavir.1KG104800 Pavir.1NG041600 Pavir.7NG392200 Pavir.J577100 Pavir.3NG114500 Pavir.1NG404400 Pavir.5NG291000 Pavir.9KG531600 Pavir.8KG169700 Pavir.5NG410300 Pavir.9KG216400 Pavir.2KG506500 Pavir.6NG186000 Pavir.1KG514400 Pavir.2KG279300 Pavir.6KG390400 Pavir.3NG235900 Pavir.1KG129300 Pavir.7NG229900 Pavir.J046300 Pavir.8KG367600 Pavir.1KG493300 Pavir.4NG245400 Pavir.3KG330400 Pavir.3KG184300
Pavir.2NG538300 Pavir.9NG372800 Pavir.6NG285300 Pavir.9NG607100 Pavir.5KG364400 Pavir.1NG506100 Pavir.1KG285400 Pavir.9NG141400 Pavir.J715400 Pavir.7NG005300 Pavir.J368600 Pavir.9NG700800 Pavir.4KG407700 Pavir.2NG429400 Pavir.1NG510600 Pavir.J579100 Pavir.4NG197500 Pavir.5NG515200 Pavir.1KG498700 Pavir.6NG207800 Pavir.9NG801000 Pavir.1NG482300 Pavir.J287800 Pavir.5NG082900 Pavir.1KG555500
Pavir.5NG502200 Pavir.3NG288600 Pavir.1NG506300 Pavir.J250500 Pavir.3KG251400 Pavir.6NG063300 Pavir.7KG272700 Pavir.7NG215200 Pavir.7NG263000 Pavir.1NG027000 Pavir.5NG000400 Pavir.7NG333400 Pavir.8KG010100 Pavir.5KG422100 Pavir.9KG125300 Pavir.6KG179600 Pavir.8KG102200 Pavir.5NG190100 Pavir.5KG656400 Pavir.6NG278100 Pavir.2NG278500 Pavir.2KG064000 Pavir.6KG255800 Pavir.1NG555900 Pavir.1NG327000
Pavir.2KG190500 Pavir.3KG253200 Pavir.4KG193600 Pavir.5NG514900 Pavir.3NG141900 Pavir.5NG293900 Pavir.5NG433300 Pavir.2KG117300 Pavir.5KG144800 Pavir.6KG087500 Pavir.4NG031500 Pavir.9KG045300 Pavir.5NG268800 Pavir.6NG258500 Pavir.8KG269500 Pavir.2NG468000 Pavir.J417400 Pavir.3KG209600 Pavir.9NG817000 Pavir.9NG227800 Pavir.9NG027900 Pavir.2NG336200 Pavir.2NG057000 Pavir.1KG042400 Pavir.9NG632600
Pavir.9KG027900 Pavir.9NG520200 Pavir.4NG346400 Pavir.2NG327100 Pavir.6KG186600 Pavir.9KG556700 Pavir.2KG316000 Pavir.3NG230400 Pavir.2KG276200 Pavir.5NG191300 Pavir.2KG043100 Pavir.5KG178100 Pavir.2KG527900 Pavir.J174400 Pavir.2NG451100 Pavir.8KG031700 Pavir.1KG092200 Pavir.8NG341100 Pavir.J019300 Pavir.3KG133300 Pavir.3KG529300 Pavir.8NG285400 Pavir.3KG380100 Pavir.8KG322200 Pavir.1KG125000
Pavir.6NG295700 Pavir.3NG292300 Pavir.6NG171800 Pavir.5KG188000 Pavir.6KG411800 Pavir.J051400 Pavir.2KG349600 Pavir.7KG364100 Pavir.2NG238400 Pavir.3KG290400 Pavir.4KG376200 Pavir.8KG186600 Pavir.5NG252300 Pavir.8NG162300 Pavir.6NG352200 Pavir.9NG518700 Pavir.7NG015100 Pavir.6NG066700 Pavir.9NG027400 Pavir.J276900 Pavir.5KG071200 Pavir.J230300 Pavir.6NG055300 Pavir.9KG226000 Pavir.9NG704500
Pavir.9NG227600 Pavir.3KG447000 Pavir.3NG143200 Pavir.6KG142900 Pavir.2NG598300 Pavir.2NG231600 Pavir.7KG305600 Pavir.4NG280900 Pavir.5KG642000 Pavir.3NG037000 Pavir.8NG271400 Pavir.2NG469400 Pavir.5KG673000 Pavir.2NG439500 Pavir.4NG073300 Pavir.4KG235000 Pavir.J395200 Pavir.7NG410100 Pavir.2NG477600 Pavir.5NG542300 Pavir.8KG281400 Pavir.J269600 Pavir.1KG545200 Pavir.1NG454000 Pavir.1NG505100
Pavir.9NG304300 Pavir.1NG178200 Pavir.4NG284400 Pavir.9KG087500 Pavir.6NG143600 Pavir.7NG352500 Pavir.9NG467700 Pavir.5NG533700 Pavir.J443800 Pavir.2KG348700 Pavir.J746800 Pavir.1KG516600 Pavir.2NG360900 Pavir.9NG784600 Pavir.2KG486700 Pavir.6NG036100 Pavir.9KG303200 Pavir.9NG582700 Pavir.8KG398000 Pavir.2KG160000 Pavir.4KG333300 Pavir.3KG415400 Pavir.1KG115300 Pavir.6KG247100 Pavir.2KG047200
Pavir.2KG410700 Pavir.1KG319000 Pavir.5KG305400 Pavir.1NG079500 Pavir.9NG405400 Pavir.4NG336800 Pavir.1NG112000 Pavir.2NG104600 Pavir.6KG054500 Pavir.8NG069900 Pavir.5NG275200 Pavir.5KG515000 Pavir.5KG023800 Pavir.J616800 Pavir.J105900 Pavir.6KG182700 Pavir.1NG487100 Pavir.2NG250200 Pavir.4KG273300 Pavir.1KG120300 Pavir.1KG180100 Pavir.7NG247200 Pavir.7KG047900 Pavir.J546000 Pavir.3KG349700
Pavir.2NG396400 Pavir.2KG339200 Pavir.2NG420900 Pavir.9NG580200 Pavir.3NG186100 Pavir.5KG071300 Pavir.5NG037600 Pavir.6KG171300 Pavir.6KG341400 Pavir.9NG122100 Pavir.1KG174000 Pavir.6KG084100 Pavir.7KG391000 Pavir.J558200 Pavir.2KG397900 Pavir.7KG218600 Pavir.J495600 Pavir.4KG039500 Pavir.1NG200900 Pavir.1KG180300 Pavir.1KG490100 Pavir.9KG036000 Pavir.1NG311600 Pavir.5KG032100 Pavir.3NG241800
Pavir.9NG447600 Pavir.9KG478500 Pavir.6KG183900 Pavir.5NG257000 Pavir.9KG029700 Pavir.5KG696900 Pavir.3NG041200 Pavir.9NG393000 Pavir.5KG235700 Pavir.3NG248400 Pavir.3KG514600 Pavir.4NG248900 Pavir.9KG393100 Pavir.9KG185300 Pavir.7NG205300 Pavir.8KG395300 Pavir.2NG375600 Pavir.7NG145700 Pavir.3KG051100 Pavir.9KG139500 Pavir.3KG018700 Pavir.2KG474700 Pavir.2NG122100 Pavir.6KG286100 Pavir.3KG333400
Pavir.7KG133200 Pavir.5NG542200 Pavir.8NG331900 Pavir.5NG124200 Pavir.2NG592000 Pavir.7KG362000 Pavir.7KG354200 Pavir.5KG546700 Pavir.1NG061800 Pavir.1NG136500 Pavir.4KG068700 Pavir.6NG346300 Pavir.8KG192300 Pavir.9KG443700 Pavir.7KG306400 Pavir.6KG323500 Pavir.2NG588300 Pavir.2KG329400 Pavir.4KG304800 Pavir.9KG546100 Pavir.6KG379200 Pavir.6KG074600 Pavir.7KG350500 Pavir.9NG067100 Pavir.2NG118300
Pavir.2KG010400 Pavir.5KG399800 Pavir.8KG260200 Pavir.5KG437100 Pavir.7KG302100 Pavir.5NG610200 Pavir.J428900 Pavir.J141400 Pavir.2NG510200 Pavir.9KG124300 Pavir.6NG127400 Pavir.1KG459000 Pavir.5KG168500 Pavir.4KG161300 Pavir.9NG006300 Pavir.7KG236700 Pavir.3KG513400 Pavir.J708400 Pavir.3KG533500 Pavir.6KG341600 Pavir.1NG429700 Pavir.9NG698200 Pavir.1KG451900 Pavir.3KG309700 Pavir.J068500
Pavir.J270600 Pavir.6NG016600 Pavir.6KG267300 Pavir.9KG434600 Pavir.8NG297400 Pavir.2KG538800 Pavir.1NG169700 Pavir.3KG237900 Pavir.6NG251600 Pavir.7NG318100 Pavir.9NG202400 Pavir.J387300 Pavir.6NG084100 Pavir.3NG077200 Pavir.4KG194700 Pavir.3KG083600 Pavir.3KG501400 Pavir.8KG161400 Pavir.7NG346600 Pavir.6NG300900 Pavir.1NG389200 Pavir.7KG428200 Pavir.9NG834800 Pavir.7NG322900 Pavir.6NG302700
Pavir.1NG293900 Pavir.6NG180100 Pavir.2NG077100 Pavir.5NG283700 Pavir.9NG841400 Pavir.8KG077700 Pavir.9NG691500 Pavir.9NG444300 Pavir.6KG023300 Pavir.8NG157000 Pavir.4NG138700 Pavir.3KG286800 Pavir.9KG603200 Pavir.5KG313600 Pavir.4NG274400 Pavir.5KG690300 Pavir.3KG448400 Pavir.9KG361300 Pavir.5NG428000 Pavir.5NG368600 Pavir.1NG004100 Pavir.2KG456300 Pavir.5NG490700 Pavir.2KG461300 Pavir.6NG033900
Pavir.2NG067500 Pavir.1KG075800 Pavir.3KG290700 Pavir.9KG505600 Pavir.5NG443300 Pavir.1NG354700 Pavir.2KG050400 Pavir.9KG486200 Pavir.9NG663800 Pavir.2NG276000 Pavir.2KG246200 Pavir.7KG376700 Pavir.8KG280400 Pavir.2NG322400 Pavir.4NG139500 Pavir.2NG534400 Pavir.9NG570800 Pavir.4NG273200 Pavir.J514900 Pavir.3NG051600 Pavir.8NG072300 Pavir.2NG065800 Pavir.2NG453400 Pavir.5KG166300 Pavir.9NG846900
Pavir.8KG101900 Pavir.3KG105500 Pavir.8NG089300 Pavir.7NG252600 Pavir.J528800 Pavir.9NG774100 Pavir.5KG269000 Pavir.5KG040200 Pavir.J694100 Pavir.5NG516800 Pavir.3NG239900 Pavir.9NG267400 Pavir.3KG556500 Pavir.4KG343400 Pavir.3KG016500 Pavir.5KG652100 Pavir.6NG000800 Pavir.5NG007600 Pavir.4NG005100 Pavir.7NG230500 Pavir.5KG365300 Pavir.9NG840000 Pavir.1NG032300 Pavir.3NG306600 Pavir.9KG406500
Pavir.7NG389500 Pavir.4KG136100 Pavir.5NG340900 Pavir.2KG283400 Pavir.8NG035400 Pavir.3KG250100 Pavir.9NG826900 Pavir.2NG264300 Pavir.2KG319400 Pavir.9KG527000 Pavir.9KG099100 Pavir.2KG500400 Pavir.9KG619500 Pavir.5KG541500 Pavir.3NG039300 Pavir.8KG009900 Pavir.J352500 Pavir.2KG252300 Pavir.2NG483600 Pavir.J019400 Pavir.4NG291900 Pavir.J654400 Pavir.5NG301500 Pavir.9NG573600 Pavir.J365900
Pavir.7KG317400 Pavir.2KG268300 Pavir.2KG272200 Pavir.9KG636500 Pavir.2KG159700 Pavir.1NG081800 Pavir.2NG321100 Pavir.2KG563900 Pavir.9NG759500 Pavir.6NG318900 Pavir.9KG099200 Pavir.9NG320400 Pavir.2NG487700 Pavir.1NG042700 Pavir.1NG500600 Pavir.6NG211100 Pavir.1KG047900 Pavir.2KG524700 Pavir.5NG328300 Pavir.9NG092000 Pavir.3KG388200 Pavir.J336100 Pavir.8KG067000 Pavir.7NG079100 Pavir.4KG241700
Pavir.J141600 Pavir.3KG468900 Pavir.5NG018400 Pavir.2KG208700 Pavir.7NG192500 Pavir.9KG244400 Pavir.7KG147800 Pavir.7NG253000 Pavir.3KG397600 Pavir.J782300 Pavir.7KG035600 Pavir.6NG355500 Pavir.5NG571600 Pavir.9NG654500 Pavir.5KG311200 Pavir.9KG312600 Pavir.2NG529400 Pavir.4KG239600 Pavir.3NG255100 Pavir.8KG364000 Pavir.9NG050100 Pavir.6NG046000 Pavir.5NG065400 Pavir.1KG008700 Pavir.7NG202300
Pavir.9KG356000 Pavir.9KG411900 Pavir.J354400 Pavir.1NG009500 Pavir.7NG351800 Pavir.3KG165600 Pavir.2NG375300 Pavir.2NG094900 Pavir.5KG569300 Pavir.7NG390400 Pavir.2NG209000 Pavir.6KG052100 Pavir.5KG652500 Pavir.2KG123400 Pavir.1NG149200 Pavir.5KG096600 Pavir.1KG400600 Pavir.5KG519300 Pavir.3KG076800 Pavir.9KG227500 Pavir.2NG395100 Pavir.1NG417400 Pavir.J157700 Pavir.5KG385800 Pavir.2NG619700
Pavir.1KG014500 Pavir.5KG648600 Pavir.J630000 Pavir.7KG006200 Pavir.J531100 Pavir.3NG117900 Pavir.7NG332600 Pavir.5KG584700 Pavir.9NG568600 Pavir.1KG467600 Pavir.4KG344900 Pavir.2NG579400 Pavir.2NG540200 Pavir.9NG736800 Pavir.1KG345000 Pavir.7NG020700 Pavir.6KG389400 Pavir.7NG355300 Pavir.5NG261200 Pavir.J338000 Pavir.2KG023200 Pavir.1KG350600 Pavir.9KG140300 Pavir.8KG092700 Pavir.6KG281800
Pavir.3KG016400 Pavir.3KG555700 Pavir.1KG450100 Pavir.7KG121600 Pavir.J557100 Pavir.1KG184500 Pavir.2KG020900 Pavir.1KG282800 Pavir.7KG294800 Pavir.3NG180700 Pavir.1NG186000 Pavir.9NG580800 Pavir.2KG101300 Pavir.6NG204900 Pavir.7KG104000 Pavir.4NG164000 Pavir.2NG171000 Pavir.J779100 Pavir.J298800 Pavir.7NG342300 Pavir.8NG139600 Pavir.7NG341900 Pavir.J190800 Pavir.3KG471600 Pavir.1KG220800
Pavir.8NG291600 Pavir.J456300 Pavir.6NG231300 Pavir.5KG041900 Pavir.3KG546300 Pavir.7NG141800 Pavir.5NG513500 Pavir.6KG151900 Pavir.9NG660000 Pavir.9KG478800 Pavir.2KG423300 Pavir.6NG034800 Pavir.2NG187300 Pavir.2NG183300 Pavir.5NG518600 Pavir.2NG348200 Pavir.2KG216000 Pavir.4KG195500 Pavir.7KG041400 Pavir.2NG579600 Pavir.9NG598500 Pavir.2NG545800 Pavir.3NG272700 Pavir.5KG600600 Pavir.7KG200900
Pavir.3NG206800 Pavir.9NG144900 Pavir.2NG182800 Pavir.2KG220000 Pavir.9NG479900 Pavir.1KG340000 Pavir.3KG576500 Pavir.9KG348800 Pavir.6NG308600 Pavir.3KG462100 Pavir.5KG347300 Pavir.1KG147300 Pavir.1KG426400 Pavir.6KG189400 Pavir.2NG441600 Pavir.5KG068900 Pavir.J379900 Pavir.2KG464900 Pavir.9KG366100 Pavir.2NG398600 Pavir.7NG045700 Pavir.6KG065800 Pavir.3NG214000 Pavir.5NG331200 Pavir.7KG132600
Pavir.6KG287500 Pavir.6KG297400 Pavir.2KG527200 Pavir.1KG293400 Pavir.4KG096500 Pavir.6NG138400 Pavir.J662000 Pavir.5KG365700 Pavir.7NG185300 Pavir.J185200 Pavir.1NG124800 Pavir.4NG132000 Pavir.5NG127800 Pavir.5NG547500 Pavir.J563500 Pavir.9NG358500 Pavir.9KG441500 Pavir.4KG326700 Pavir.5KG382300 Pavir.5NG457600 Pavir.9NG242900 Pavir.8NG335700 Pavir.5KG053200 Pavir.2NG624800 Pavir.9KG177500
Pavir.3NG281700 Pavir.3KG133600 Pavir.9KG344900 Pavir.6NG048600 Pavir.5NG291600 Pavir.1KG109900 Pavir.5NG194200 Pavir.5NG582400 Pavir.5NG350300 Pavir.9KG358900 Pavir.5NG422400 Pavir.9KG375900 Pavir.4KG313100 Pavir.5NG363500 Pavir.5KG096400 Pavir.J406100 Pavir.8NG279800 Pavir.4KG066400 Pavir.1KG010000 Pavir.5NG568500 Pavir.9KG115500 Pavir.6NG223900 Pavir.2KG071900 Pavir.5KG389800 Pavir.2KG580400
Pavir.9KG390800 Pavir.4KG261600 Pavir.1NG017800 Pavir.9NG676800 Pavir.3NG297200 Pavir.9NG129700 Pavir.1KG530200 Pavir.7KG278500 Pavir.5KG567900 Pavir.2KG047100 Pavir.2KG351900 Pavir.6KG394900 Pavir.5NG024500 Pavir.1KG302100 Pavir.7KG026500 Pavir.2KG568300 Pavir.2NG088600 Pavir.6NG126000 Pavir.2NG330700 Pavir.9NG545600 Pavir.3KG145400 Pavir.8KG138600 Pavir.9NG094600 Pavir.4KG161600 Pavir.J335200
Pavir.2KG150400 Pavir.9KG119100 Pavir.9NG647500 Pavir.2NG468900 Pavir.1KG126100 Pavir.9NG403900 Pavir.5KG673400 Pavir.1NG101400 Pavir.6NG359400 Pavir.1KG169500 Pavir.J407200 Pavir.3NG105000 Pavir.8KG070400 Pavir.9KG341700 Pavir.5KG446600 Pavir.1KG218300 Pavir.1KG041500 Pavir.6KG024500 Pavir.2NG424900 Pavir.8NG345500 Pavir.9KG269400 Pavir.4NG103500 Pavir.5KG608800 Pavir.9NG026800 Pavir.5KG658400
Pavir.5NG208200 Pavir.4NG128600 Pavir.5NG286800 Pavir.9NG815700 Pavir.9NG302500 Pavir.5KG157100 Pavir.9KG003000 Pavir.5KG371400 Pavir.2NG214600 Pavir.4KG317800 Pavir.1NG394800 Pavir.5NG576600 Pavir.3NG082100 Pavir.3KG074200 Pavir.3NG190300 Pavir.9NG619800 Pavir.3KG025600 Pavir.1KG356000 Pavir.3KG374200 Pavir.1NG040100 Pavir.9KG158000 Pavir.1NG172200 Pavir.6KG388000 Pavir.1KG198500 Pavir.9NG622600
Pavir.J033100 Pavir.2KG207700 Pavir.J665400 Pavir.2KG525400 Pavir.7NG140100 Pavir.3NG272800 Pavir.5NG611000 Pavir.2NG305600 Pavir.4NG060500 Pavir.7KG083200 Pavir.6NG238300 Pavir.3KG453500 Pavir.7KG248500 Pavir.5KG543300 Pavir.9NG025700 Pavir.6KG323900 Pavir.5NG041400 Pavir.3NG208400 Pavir.1NG321500 Pavir.2NG540700 Pavir.3NG328700 Pavir.1NG101500 Pavir.9NG590000 Pavir.2NG156700 Pavir.J095300
Pavir.J719100 Pavir.5KG389400 Pavir.5KG363000 Pavir.9NG200700 Pavir.7NG278900 Pavir.J557600 Pavir.9KG252000 Pavir.J045500 Pavir.7NG372800 Pavir.2NG413400 Pavir.4KG110200 Pavir.2NG508300 Pavir.7KG413600 Pavir.6KG362400 Pavir.2NG045300 Pavir.J432900 Pavir.5NG474300 Pavir.3KG200000 Pavir.2NG260900 Pavir.2KG481300 Pavir.2NG055200 Pavir.2KG065800 Pavir.2KG581300 Pavir.5NG575600 Pavir.9KG173400
Pavir.2NG010100 Pavir.3KG359400 Pavir.7KG265000 Pavir.J187700 Pavir.1NG300200 Pavir.7KG024300 Pavir.7NG366400 Pavir.8KG072800 Pavir.2NG079000 Pavir.7NG380200 Pavir.8NG010200 Pavir.2NG202300 Pavir.7KG069800 Pavir.1NG345900 Pavir.3NG025900 Pavir.2KG087900 Pavir.2KG592500 Pavir.2NG301200 Pavir.5KG459200 Pavir.1KG017900 Pavir.5NG435800 Pavir.7NG447400 Pavir.1KG022300 Pavir.6NG175300 Pavir.1NG181500
Pavir.1NG101700 Pavir.7KG044800 Pavir.9KG515400 Pavir.2NG189100 Pavir.4KG243800 Pavir.9KG602000 Pavir.3KG274700 Pavir.7KG342400 Pavir.4KG249000 Pavir.7NG370900 Pavir.8NG008900 Pavir.3NG029000 Pavir.6KG315900 Pavir.4NG152600 Pavir.3KG385900 Pavir.8KG302300 Pavir.3KG457800 Pavir.3KG541400 Pavir.J434700 Pavir.2NG114800 Pavir.5NG591900 Pavir.5KG454400 Pavir.6KG075000 Pavir.9KG533400 Pavir.4NG217100
Pavir.4NG028100 Pavir.9NG483200 Pavir.9KG564800 Pavir.9KG495900 Pavir.4KG127600 Pavir.3KG013200 Pavir.2NG614200 Pavir.9NG109700 Pavir.3NG066400 Pavir.9KG363200 Pavir.7NG258200 Pavir.9NG681100 Pavir.9KG132100 Pavir.J736300 Pavir.9NG586900 Pavir.2NG374400 Pavir.3KG331700 Pavir.7KG283500 Pavir.7KG402800 Pavir.5KG603500 Pavir.7NG397300 Pavir.J074300 Pavir.J608100 Pavir.9KG124600 Pavir.5KG423200
Pavir.J092600 Pavir.9NG111800 Pavir.6KG346700 Pavir.2NG635800 Pavir.5NG537700 Pavir.7NG194600 Pavir.9NG189900 Pavir.6KG248900 Pavir.6NG055800 Pavir.6KG293800 Pavir.2KG041000 Pavir.J349500 Pavir.1NG091500 Pavir.5KG652700 Pavir.8NG214300 Pavir.9NG854900 Pavir.J291600 Pavir.2NG229200 Pavir.5KG448100 Pavir.9NG028200 Pavir.2KG592000 Pavir.5KG731700 Pavir.4NG020700 Pavir.1NG161000 Pavir.J738000
Pavir.4NG262500 Pavir.5NG086100 Pavir.9NG029800 Pavir.6NG342100 Pavir.7KG032900 Pavir.3KG550300 Pavir.9NG698800 Pavir.7KG257700 Pavir.4NG346300 Pavir.1KG203000 Pavir.J338200 Pavir.8KG104400 Pavir.5NG057600 Pavir.2NG132300 Pavir.J018700 Pavir.9NG510100 Pavir.7KG128200 Pavir.7KG206200 Pavir.9KG008700 Pavir.8NG026900 Pavir.1NG364200 Pavir.4NG077100 Pavir.4KG279200 Pavir.2NG424100 Pavir.8KG023500
Pavir.4KG189100 Pavir.J234100 Pavir.9KG315300 Pavir.2KG191600 Pavir.J569600 Pavir.9KG234000 Pavir.9NG261800 Pavir.4NG291500 Pavir.1KG055100 Pavir.J365500 Pavir.9KG448600 Pavir.8NG231000 Pavir.9NG505100 Pavir.6NG266400 Pavir.2NG203000 Pavir.2NG529900 Pavir.6NG211400 Pavir.8NG231600 Pavir.4NG228400 Pavir.2NG225100 Pavir.5KG407900 Pavir.9NG100100 Pavir.4KG329400 Pavir.7NG139800 Pavir.3NG145000
Pavir.4NG192300 Pavir.5NG533100 Pavir.1KG396300 Pavir.4KG275300 Pavir.2KG074700 Pavir.2NG280200 Pavir.5KG216800 Pavir.2NG589000 Pavir.7KG425400 Pavir.5KG424700 Pavir.8NG057200 Pavir.7KG349200 Pavir.9KG655600 Pavir.5KG491000 Pavir.1KG240900 Pavir.8NG129500 Pavir.6KG025500 Pavir.7KG295900 Pavir.9KG565100 Pavir.1NG399700 Pavir.9KG149300 Pavir.9KG317900 Pavir.2KG241800 Pavir.J538000 Pavir.2KG511000
